Methionine biosynthesis in Biomaibacter acetigenes SK-G1

Genome GCF_003691585.1 (Clostridia); 7 of 10 orthologous groups present.

- ThrA, Homoserine dehydrogenase (COG0460; EC 1.1.1.3): D2962_RS06890 (WP_122014572.1, 423 aa)
- MetC, Cystathionine gamma-synthase (COG0626; EC 2.5.1.48): D2962_RS00685 (WP_122013806.1, 399 aa), D2962_RS00920 (WP_120767184.1, 395 aa), D2962_RS10705 (WP_122014965.1, 378 aa), D2962_RS12925 (WP_245984694.1, 321 aa)
- MET2, Homoserine O-acetyltransferase (COG2021; EC 2.3.1.31): D2962_RS14510 (WP_122015404.1, 382 aa)
- MET17, O-acetylhomoserine sulfhydrylase (COG2873; EC 2.5.1.49): D2962_RS14515 (WP_222927563.1, 424 aa)
- MetH1, Methionine synthase I (cobalamin-dependent), methyltransferase domain (COG0646; EC 2.1.1.13): D2962_RS14500 (WP_245984733.1, 835 aa)
- MetH2, Methionine synthase I, cobalamin-binding domain (COG1410; EC 2.1.1.13): D2962_RS12360 (WP_122015139.1, 261 aa), D2962_RS14500 (WP_245984733.1, 835 aa)
- MetK, S-adenosylmethionine synthetase (COG0192; EC 2.5.1.6): D2962_RS13670 (WP_122015298.1, 398 aa)
Not found in this genome: MetA (COG1897), MetE (COG0620), MetK2 (COG1812)
